D-alanine biosynthesis in Gemmiger formicilis

Class: Amino-acid biosynthesis. Proteins placed by automatic annotation (unreviewed entries).

Sub-pathway: D-alanine from L-alanine
Step 1 of 1: alanine racemase (EC 5.1.1.1). Genes: SAMN02745178_02140 (A0A1T4XQS5)
  L-alanine = D-alanine [RHEA:20249]
